Flavonoid biosynthesis

Organism: Eragrostis curvula
Source: Plant Reactome R-ECU-1119531; GO: flavonoid biosynthetic process (GO:0009813)

Inferred computationally, by protein orthology, from the curated rice pathway; names of forms and residue numbers follow that pathway's proteins.

Part of: Secondary metabolism

Steps, following the curated links (steps without a link are placed after those that make their inputs):

(1) Naringenin-chalcone synthase
Equation: 4-coumaroyl-CoA + coumaroyl-CoA + 3 Mal-CoA => apigenin + 3 CO2 + 4 CoA-SH
Location: cytosol
Enzyme or catalyst: Homologues of chalcone synthase (LOC_OS07G11440.1), naringenin-chalcone synthase activity (EC 2.3.1.74)
Where:
  Mal-CoA = malonyl-CoA(5-)
  CoA-SH = coenzyme A(4-)
  Homologues of chalcone synthase (LOC_OS07G11440.1) = any of EJB05_44599, EJB05_27599, EJB05_44614, EJB05_02813, EJB05_53755, EJB05_49777, EJB05_49784, EJB05_49779, EJB05_44609
Followed by: step 2

(2) Chalcone isomerase
Equation: apigenin => naringenin
Location: cytosol
Enzyme or catalyst: EJB05_03819, chalcone isomerase activity (EC 5.5.1.6)
Where:
  naringenin = (S)-naringenin

(3) 4-coumaroyl-CoA+coumaroyl-CoA+malonyl-CoA+NADPH->isoliquiritigenin+coenzyme A+CO2+NADP++H2O
Equation: 4-coumaroyl-CoA + coumaroyl-CoA + NADPH + 3 Mal-CoA + H+ => isoliquiritigenin + 3 CO2 + NADP+ + H2O + 4 CoA-SH
Location: cytosol
Enzyme or catalyst: Homologues of chalcone synthase (LOC_OS07G11440.1), acyltransferase activity, transferring groups other than amino-acyl groups (EC 2.3.1)

Members (10): EJB05_02813, EJB05_03819, EJB05_27599, EJB05_44599, EJB05_44609, EJB05_44614, EJB05_49777, EJB05_49779, EJB05_49784, EJB05_53755